Glycerophospholipid metabolism in Celeribacter baekdonensis B30

Class: Membrane lipid metabolism. Proteins placed by automatic annotation (unreviewed entries).

Member: glycerol-3-phosphate dehydrogenase [NAD(P)(+)] (EC 1.1.1.94); glycerol-3-phosphate dehydrogenase (NAD(+)) (EC 1.1.1.8). Genes: gpsA (B30_02515, K2IVV3), gpsA (B30_11677, K2J6Z9)
  sn-glycerol 3-phosphate + NAD(+) = dihydroxyacetone phosphate + NADH + H(+) [RHEA:11092]
  sn-glycerol 3-phosphate + NADP(+) = dihydroxyacetone phosphate + NADPH + H(+) [RHEA:11096]
